L-glutamine degradation I

Organism: Prunus avium
Source: SweetcherryCyc enzyme list, placed on PMN pathways by enzyme name (computationally predicted pathway/genome database)

Steps:
1. L-glutamine + H2O => L-glutamate + ammonia + H+ (EC 3.5.1.38, 3.5.1.2; GLUTAMIN-RXN)
   enzyme: glutaminase, encoded by PAV_SC0004612.1_G010.1.MK, PAV_SC0000638.1_G450.1.MK, PAV_SC0000638.1_G680.1.MK, PAV_SC0000652.1_G050.1.BR, PAV_SC0006631.1_G070.1.MK, PAV_SC0006664.1_G010.1.MK, PAV_SC0007253.1_G010.1.MK, PAV_SC0000800.1_G250.1.MK, PAV_SC0000094.1_G260.1.MK, PAV_SC0000886.1_G020.1.MK, PAV_SC0011518.1_G010.1.MK, PAV_SC0000130.1_G350.1.MK, PAV_SC0001197.1_G070.1.MK, PAV_SC0000176.1_G220.1.MK, PAV_SC0001335.1_G110.1.MK, PAV_SC0001710.1_G590.1.MK, PAV_SC0001740.1_G310.1.MK, PAV_CO4002959.1_G010.1.MK, PAV_SC0000326.1_G490.1.MK, PAV_SC0001815.1_G080.1.MK, PAV_SC0001925.1_G220.1.MK, PAV_CO4014251.1_G010.1.BR, PAV_SC0000373.1_G060.1.MK, PAV_SC0002024.1_G090.1.MK, PAV_SC0002246.1_G070.1.MK, PAV_SC0002247.1_G020.1.BR, PAV_SC0000419.1_G100.1.MK, PAV_SC0002479.1_G370.1.BR, PAV_CO4077889.1_G020.1.MK, PAV_SC0000540.1_G220.1.MK, PAV_SC0003121.1_G030.1.BR, PAV_SC0000589.1_G010.1.MK, PAV_SC0003835.1_G120.1.MK, PAV_SC0000608.1_G020.1.MK, PAV_SC0000031.1_G250.1.BR

Genes (35): PAV_SC0004612.1_G010.1.MK, PAV_SC0000638.1_G450.1.MK, PAV_SC0000638.1_G680.1.MK, PAV_SC0000652.1_G050.1.BR, PAV_SC0006631.1_G070.1.MK, PAV_SC0006664.1_G010.1.MK, PAV_SC0007253.1_G010.1.MK, PAV_SC0000800.1_G250.1.MK, PAV_SC0000094.1_G260.1.MK, PAV_SC0000886.1_G020.1.MK, PAV_SC0011518.1_G010.1.MK, PAV_SC0000130.1_G350.1.MK, GATB, PAV_SC0000176.1_G220.1.MK, GLT1, PAV_SC0001710.1_G590.1.MK, PAV_SC0001740.1_G310.1.MK, PAV_CO4002959.1_G010.1.MK, AT-HF, CARB, RSR4, PAV_CO4014251.1_G010.1.BR, PAV_SC0000373.1_G060.1.MK, PAV_SC0002024.1_G090.1.MK, PAV_SC0002246.1_G070.1.MK, PAV_SC0002247.1_G020.1.BR, PAV_SC0000419.1_G100.1.MK, PAV_SC0002479.1_G370.1.BR, PAV_CO4077889.1_G020.1.MK, PAV_SC0000540.1_G220.1.MK, PAV_SC0003121.1_G030.1.BR, PAV_SC0000589.1_G010.1.MK, PAV_SC0003835.1_G120.1.MK, PAV_SC0000608.1_G020.1.MK, PAV_SC0000031.1_G250.1.BR

Identifier: GLUTAMINDEG-PWY
Pathway class: L-glutamine Degradation
Linked pathways: L-glutamate -> L-glutamate degradation II
Evidence in the reference record: experimental

Summary (from the reference record of this pathway):
General Background

L-glutamine is the amino group donor for many cellular biosynthetic reactions and serves as a storage reservoir of ammonia, playing an important role in nitrogen metabolism. In eukaryotes, L-glutamine is converted to L-glutamate by glutaminase, the enzyme responsible for L-glutamine catabolism. In plants, bacteria, and archaea, L-glutamine can also be converted to L-glutamate by the reversible glutamate synthase reaction, also known as GOGAT for glutamine: α-oxoglutarate aminotransferase (see pathway glutamine degradation II). [Voet04, Gottschalk86]

About This Pathway

Wild-type Escherichia coli K-12 grows only poorly on L-glutamine as the sole source of carbon, although mutants that gain the ability to utilize L-glutamine can be isolated easily [PMID 6115851]. In contrast, L-glutamine supports rapid growth as the sole source of nitrogen, although growth is biphasic with a transition in mid-log phase [PMID 12218022]. No mutants unable to utilize L-glutamine as the sole source of nitrogen have been identified.

Two enzymes able to degrade L-glutamine, glutaminase and glutaminase B, were purified from Escherichia coli B; no mutants were identified at the time, and thus the identity of the genes encoding them has not been established. Recently, two genes encoding glutaminases with properties resembling those of glutaminase A and B have been identified in Escherichia coli K-12 [PMID 18459799]. Reviewed in Reitzer, L., Catabolism of Amino Acids and Related Compounds, Module 3.4.7 [ECOSAL].
